Path2Models BMID000000142614: Folate biosynthesis
Organism: Cryptococcus gattii serotype B (strain WM276 / ATCC MYA-4071)
19 reactions and 7 genes.
The model assigns no subsystems; reactions are grouped by the KEGG pathway of their KEGG reaction, so a group may be only a fragment of its pathway. Arrows are two-way because the pipeline did not curate directions.

- H(+) + NADH(2-) + folate <=> dihydrofolate(2-) + NAD(+) in the intracellular. dihydrofolate:NAD+ oxidoreductase (EC 1.5.1.3), encoded by CGB_I2580C.
- H(+) + NADH(2-) + dihydrofolate(2-) <=> (6S)-5,6,7,8-tetrahydrofolate + NAD(+) in the intracellular. 5,6,7,8-tetrahydrofolate:NAD+ oxidoreductase (EC 1.5.1.3), encoded by CGB_I2580C.
- 2 H(+) + 2 NADH(2-) + folate <=> (6S)-5,6,7,8-tetrahydrofolate + 2 NAD(+) in the intracellular. 5,6,7,8-tetrahydrofolate:NAD+ oxidoreductase (EC 1.5.1.3), encoded by CGB_I2580C.
- H(+) + dihydrofolate(2-) + NADPH <=> NADP(+) + (6S)-5,6,7,8-tetrahydrofolate in the intracellular. 5,6,7,8-tetrahydrofolate:NADP+ oxidoreductase (EC 1.5.1.3), encoded by CGB_I2580C.
- H(+) + NADPH + folate <=> dihydrofolate(2-) + NADP(+) in the intracellular. dihydrofolate:NADP+ oxidoreductase (EC 1.5.1.3), encoded by CGB_I2580C.
- H(+) + dihydrofolate(2-) + ADP + phosphate <=> ATP + L-glutamate + 7,8-dihydropteroate in the intracellular. 7,8-dihydropteroate:L-glutamate ligase (ADP-forming) (EC 6.3.2.12, 6.3.2.17), encoded by CGB_C7160W or CGB_L3300C.
- 2-Amino-4-hydroxy-6-hydroxymethyl-7,8-dihydropteridine diphosphate + 4-aminobenzoate <=> diphosphate(3-) + 7,8-dihydropteroate in the intracellular. 2-amino-4-hydroxy-6-hydroxymethyl-7,8-dihydropteridine-diphosphate:4-aminobenzoate 2-amino-4-hydroxydihydropteridine-6-methenyltransferase (EC 2.5.1.15), encoded by CGB_C6150C.
- H2O + 7,8-dihydropteroate <=> 4-aminobenzoate + 2-amino-6-(hydroxymethyl)-7,8-dihydropteridin-4-ol in the intracellular. 2-amino-4-hydroxy-6-hydroxymethyl-7,8-dihydropteridine:4-aminobenzoate 2-amino-4-hydroxydihydropteridine-6-methenyltransferase (EC 2.5.1.15), encoded by CGB_C6150C.
- H(+) + 2-Amino-4-hydroxy-6-hydroxymethyl-7,8-dihydropteridine diphosphate + AMP <=> ATP + 2-amino-6-(hydroxymethyl)-7,8-dihydropteridin-4-ol in the intracellular. ATP:2-amino-4-hydroxy-6-hydroxymethyl-7,8-dihydropteridine 6'-pyrophosphotransferase (EC 2.7.6.3), encoded by CGB_C6150C.
- 7,8-dihydroneopterin <=> glycolaldehyde + 2-amino-6-(hydroxymethyl)-7,8-dihydropteridin-4-ol in the intracellular. 2-amino-4-hydroxy-6-(D-erythro-1,2,3-trihydroxypropyl)-7,8-dihydropteridine glycolaldehyde-lyase (EC 4.1.2.25), encoded by CGB_C6150C.
- chorismate(2-) + L-glutamine zwitterion <=> 4-amino-4-deoxychorismate(1-) + L-glutamate in the intracellular. chorismate:L-glutamine aminotransferase (EC 2.6.1.85), encoded by CGB_A5680C.
- Tetrahydrofolyl-[Glu](n) + ATP + L-glutamate <=> Tetrahydrofolyl-[Glu](n) + ADP + phosphate in the intracellular. Tetrahydrofolyl-[Glu](n):L-glutamate gamma-ligase (ADP-forming) (EC 6.3.2.17), encoded by CGB_C7160W or CGB_L3300C.
- ATP + (6S)-5,6,7,8-tetrahydrofolate + L-glutamate <=> a tetrahydrofolate-glutamate + ADP + phosphate in the intracellular. Tetrahydrofolate:L-glutamate gamma-ligase (ADP-forming) (EC 6.3.2.17), encoded by CGB_C7160W or CGB_L3300C.
- 2 H(+) + 2 NADPH + folate <=> 2 NADP(+) + (6S)-5,6,7,8-tetrahydrofolate in the intracellular. 5,6,7,8-tetrahydrofolate:NADP+ oxidoreductase (EC 1.5.1.3), encoded by CGB_I2580C.
- H(+) + H2O + 7,8-dihydroneopterin 3'-triphosphate(4-) <=> 2,5-Diamino-6-(5'-triphosphoryl-3',4'-trihydroxy-2'-oxopentyl)- amino-4-oxopyrimidine in the intracellular. 2-Amino-4-hydroxy-6-(erythro-1,2,3-trihydroxypropyl) dihydropteridine triphosphate hydrolase (EC 3.5.4.16), encoded by CGB_A1040W.
- H(+) + triaminopyrimidine triphosphate <=> 2,5-Diamino-6-(5'-triphosphoryl-3',4'-trihydroxy-2'-oxopentyl)- amino-4-oxopyrimidine in the intracellular. 2,5-Diaminopyrimidine nucleoside triphosphate mutase (EC 3.5.4.16), encoded by CGB_A1040W.
- H(+) + H2O + GTP <=> Formamidopyrimidine nucleoside triphosphate in the intracellular. GTP 8,9-hydrolase (EC 3.5.4.16), encoded by CGB_A1040W.
- H2O + Formamidopyrimidine nucleoside triphosphate <=> 2 H(+) + formate + triaminopyrimidine triphosphate in the intracellular. formamidopyrimidine nucleoside triphosphate amidohydrolase (EC 3.5.4.16), encoded by CGB_A1040W.
- 3 H2O + 7,8-dihydroneopterin 3'-triphosphate(4-) <=> 2 H(+) + 3 phosphate + 7,8-dihydroneopterin in the intracellular. 2-Amino-4-hydroxy-6-(erythro-1,2,3-trihydroxypropyl) dihydropteridine triphosphate phosphohydrolase (alkaline optimum) (EC 3.1.3.1), encoded by CGB_G6620C.